Organism: Candidatus Methylopumilus turicensis. Proteins placed by automatic annotation (unreviewed entries).

Other members. Genes: acpP (BN1209_0876, A0A0B7IUG8)

Pathway: KDO(2)-lipid A biosynthesis (glycolipid biosynthesis) in Candidatus Methylopumilus turicensis.
